Organism: Marichromatium purpuratum 984, genome GCF_000224005.2 (Gammaproteobacteria); 14 of 15 orthologous groups of one pathway present.

- NuoB, NADH:ubiquinone oxidoreductase 20 kD subunit (chain B) or related Fe-S oxidoreductase (COG0377; EC 7.1.1.2): MARPU_RS04320 (WP_005220209.1, 158 aa)
- NuoD, NADH:ubiquinone oxidoreductase 49 kD subunit (chain D) (COG0649; EC 7.1.1.2): MARPU_RS04330 (WP_005220211.1, 419 aa)
- NuoK, NADH:ubiquinone oxidoreductase subunit 11 or 4L (chain K) (COG0713; EC 7.1.1.2): MARPU_RS04365 (WP_005220218.1, 101 aa)
- NuoA, NADH:ubiquinone oxidoreductase subunit 3 (chain A) (COG0838; EC 7.1.1.2): MARPU_RS04315 (WP_025275102.1, 118 aa)
- NuoJ, NADH:ubiquinone oxidoreductase subunit 6 (chain J) (COG0839; EC 7.1.1.2): MARPU_RS04360 (WP_005220217.1, 220 aa)
- NuoC, NADH:ubiquinone oxidoreductase 27 kD subunit (chain C) (COG0852; EC 7.1.1.2): MARPU_RS04325 (WP_005220210.1, 236 aa)
- NuoH, NADH:ubiquinone oxidoreductase subunit 1 (chain H) (COG1005; EC 7.1.1.2): MARPU_RS04350 (WP_005220215.1, 344 aa)
- NuoN, NADH:ubiquinone oxidoreductase subunit 2 (chain N) (COG1007; EC 7.1.1.2): MARPU_RS04380 (WP_005220221.1, 480 aa)
- NuoM, NADH:ubiquinone oxidoreductase subunit 4 (chain M) (COG1008; EC 7.1.1.2): MARPU_RS04375 (WP_005220220.1, 525 aa)
- NuoL, Membrane H+-translocase/NADH:ubiquinone oxidoreductase subunit 5 (chain L)/Multisubunit Na+/H+ antiporter, MnhA subunit (COG1009; EC 7.1.1.2): MARPU_RS00205 (WP_005222182.1, 930 aa), MARPU_RS04370 (WP_005220219.1, 668 aa), MARPU_RS06200 (WP_005220895.1, 534 aa)
- NuoG, NADH dehydrogenase/NADH:ubiquinone oxidoreductase 75 kD subunit (chain G) (COG1034; EC 7.1.1.2): MARPU_RS04345 (WP_005220214.1, 797 aa), MARPU_RS05090 (WP_005220449.1, 243 aa)
- NuoI, Formate hydrogenlyase subunit 6/NADH:ubiquinone oxidoreductase 23 kD subunit (chain I) (COG1143; EC 7.1.1.2): MARPU_RS00080 (WP_005222218.1, 83 aa), MARPU_RS04355 (WP_198015509.1, 162 aa), MARPU_RS12185 (WP_005224772.1, 102 aa)
- NuoF, NADH:ubiquinone oxidoreductase, NADH-binding 51 kD subunit (chain F) (COG1894; EC 7.1.1.2): MARPU_RS04340 (WP_005220213.1, 427 aa), MARPU_RS05095 (WP_005220451.1, 536 aa)
- NuoE, NADH:ubiquinone oxidoreductase 24 kD subunit (chain E) (COG1905; EC 7.1.1.2): MARPU_RS04335 (WP_005220212.1, 175 aa), MARPU_RS05095 (WP_005220451.1, 536 aa), MARPU_RS05100 (WP_005220453.1, 180 aa)
Not found in this genome: NDUFA12 (COG3761)

Pathway or system: NADH dehydrogenase.
